A KEGG organism pathway
Organism: Dietzia kunjamensis (Prokaryotes > Bacteria > Actinomycetota > Dietzia)
Derived from the reference map by orthology, which does not show that the pathway is active here.

Reaction sequence 1
1. Decaprenol phosphate + UDP-N-acetyl-D-glucosamine => GlcNAc-pyrophosphoryldecaprenol. UDP-N-acetyl-D-glucosamine + Decaprenol phosphate <=> UMP + GlcNAc-pyrophosphoryldecaprenol (R12075, EC 2.7.8.35). Catalysed by UDP-GlcNAc:undecaprenyl-phosphate/decaprenyl-phosphate GlcNAc-1-phosphate transferase: NHB83_09240.
2. GlcNAc-pyrophosphoryldecaprenol + dTDP-L-rhamnose => Rhamnosyl-N-acetyl-glucosaminyl-decaprenyl diphosphate. dTDP-L-rhamnose + GlcNAc-pyrophosphoryldecaprenol <=> dTDP + Rhamnosyl-N-acetyl-glucosaminyl-decaprenyl diphosphate (R12077, EC 2.4.1.289). Catalysed by N-acetylglucosaminyl-diphospho-decaprenol L-rhamnosyltransferase: NHB83_04355.
3. Rhamnosyl-N-acetyl-glucosaminyl-decaprenyl diphosphate + UDP-alpha-D-galactofuranose => Glycolipid 3. UDP-alpha-D-galactofuranose + Rhamnosyl-N-acetyl-glucosaminyl-decaprenyl diphosphate <=> UDP + Glycolipid 3 (R12078, EC 2.4.1.287). Catalysed by rhamnopyranosyl-N-acetylglucosaminyl-diphospho-decaprenol beta-1,3/1,4-galactofuranosyltransferase: NHB83_01505.
4. Glycolipid 3 => Glycolipid 4. UDP-alpha-D-galactofuranose + Glycolipid 3 <=> UDP + Glycolipid 4 (R12079, EC 2.4.1.287). Catalysed by rhamnopyranosyl-N-acetylglucosaminyl-diphospho-decaprenol beta-1,3/1,4-galactofuranosyltransferase: NHB83_01505.
5. Glycolipid 4 => Glycolipid 5. UDP-alpha-D-galactofuranose + Glycolipid 4 <=> UDP + Glycolipid 5 (R12080, EC 2.4.1.288). Catalysed by galactofuranosylgalactofuranosylrhamnosyl-N-acetylglucosaminyl-diphospho-decaprenol beta-1,5/1,6-galactofuranosyltransferase: NHB83_01350, NHB83_01460.

Further reactions
AGP + Trehalose monomycolate => mAGP. Trehalose monomycolate + AGP <=> alpha,alpha-Trehalose + mAGP (R13278, EC 2.3.1.-). Catalysed by diacylglycerol O-acyltransferase / trehalose O-mycolyltransferase / mycolyltransferase Ag85: NHB83_01370, NHB83_14110.

Other genes on the map
NHB83_01420: galactan 5-O-arabinofuranosyltransferase [K13686; EC 2.4.2.46]
NHB83_02505: galactan 5-O-arabinofuranosyltransferase [K13686; EC 2.4.2.46]
NHB83_01365: arabinosyltransferase [K13687; EC 2.4.2.-]
NHB83_08285: DUF2029 domain-containing protein [K16647; EC 2.4.2.47]
NHB83_01410: arabinosyltransferase domain-containing protein [K11386; EC 2.4.2.-]
NHB83_04350: LCP family protein [K27775]

Name of this pathway: Arabinogalactan biosynthesis - Mycobacterium - Dietzia kunjamensis
KEGG pathway dkn00572
Class: Metabolism > Glycan biosynthesis and metabolism

Just like lipoarabinomannan (map00571), arabinogalactan (AG) is a major heteropolysaccharide found on the mycobacterium cell wall. AG consists of a linear galactan chain of galactofuranosyl (Galf) residues covalently connected to peptidoglycan (PG), with branches of three similar arabinan chains comprising arabinofuranosyl (Araf) residues. The non-reducing ends of arabinans are often covalently attached to the long fatty acids of mycolic acids. Thus, the covalently linked network of PG and mycolylated AG, termed the mycolyl-arabinogalactan-peptidoglycan (mAGP) complex, forms an exceptionally robust cell wall and provides a permeability barrier to antibiotics.

Modules complete in this genome
Galactofuranan biosynthesis, decaprenyl phosphate + UDP-GlcNAc (+ dTDP-Rha/UDP-Galf) => GL-5 (M00888)
